A KEGG organism pathway
Organism: Myroides odoratimimus (Prokaryotes > Bacteria > Bacteroidota > Myroides)
Derived from the reference map by orthology, which does not show that the pathway is active here.

## Reaction sequence 1
(1) Propanoyl-CoA => (S)-Methylmalonyl-CoA. ATP + Propanoyl-CoA + HCO3- <=> ADP + Orthophosphate + (S)-Methylmalonyl-CoA (R01859, EC 6.4.1.3). Catalysed by propionyl-CoA carboxylase beta subunit: AS202_04420.
(2) (S)-Methylmalonyl-CoA <=> (R)-Methylmalonyl-CoA. (R)-Methylmalonyl-CoA <=> (S)-Methylmalonyl-CoA (R02765, EC 5.1.99.1). Catalysed by methylmalonyl-CoA/ethylmalonyl-CoA epimerase: AS202_07830.
(3) (R)-Methylmalonyl-CoA <=> Succinyl-CoA (R00833, EC 5.4.99.2). Catalysed by methylmalonyl-CoA mutase: AS202_09290, AS202_09295.

## Further reactions
L-Leucine <=> 4-Methyl-2-oxopentanoate. L-Leucine + 2-Oxoglutarate <=> 4-Methyl-2-oxopentanoate + L-Glutamate (R01090, EC 2.6.1.42). Catalysed by branched-chain amino acid aminotransferase: AS202_09795, AS202_16370.
4-Methyl-2-oxopentanoate + Thiamin diphosphate => 3-Methyl-1-hydroxybutyl-ThPP. 4-Methyl-2-oxopentanoate + Thiamin diphosphate <=> 3-Methyl-1-hydroxybutyl-ThPP + CO2 (R07601, EC 1.2.4.4). Catalysed by 2-oxoisovalerate dehydrogenase E1 component: AS202_11890.
3-Methyl-1-hydroxybutyl-ThPP + Enzyme N6-(lipoyl)lysine <=> [Dihydrolipoyllysine-residue (2-methylpropanoyl)transferase] S-(3-methylbutanoyl)dihydrolipoyllysine + Thiamin diphosphate (R07602, EC 1.2.4.4). Catalysed by 2-oxoisovalerate dehydrogenase E1 component: AS202_11890.
Enzyme N6-(dihydrolipoyl)lysine => Enzyme N6-(lipoyl)lysine. Enzyme N6-(dihydrolipoyl)lysine + NAD+ <=> Enzyme N6-(lipoyl)lysine + NADH + H+ (R07618, EC 1.8.1.4). Catalysed by dihydrolipoyl dehydrogenase: AS202_09425, AS202_14465.
3-Methylcrotonyl-CoA => 3-Methylglutaconyl-CoA. ATP + 3-Methylcrotonyl-CoA + HCO3- <=> ADP + Orthophosphate + 3-Methylglutaconyl-CoA (R04138, EC 6.4.1.4). Catalysed by 3-methylcrotonyl-CoA carboxylase beta subunit: AS202_15860.
(S)-3-Hydroxy-3-methylglutaryl-CoA => Acetoacetate. (S)-3-Hydroxy-3-methylglutaryl-CoA <=> Acetyl-CoA + Acetoacetate (R01360, EC 4.1.3.4). Catalysed by hydroxymethylglutaryl-CoA lyase: AS202_16435.
L-Leucine <=> 4-Methyl-2-oxopentanoate. L-Leucine + H2O + NAD+ <=> 4-Methyl-2-oxopentanoate + Ammonia + NADH + H+ (R01088, EC 1.4.1.9). Catalysed by leucine dehydrogenase: AS202_08080.
3-Methyl-2-oxobutanoic acid + Thiamin diphosphate => 2-Methyl-1-hydroxypropyl-ThPP. 3-Methyl-2-oxobutanoic acid + Thiamin diphosphate <=> 2-Methyl-1-hydroxypropyl-ThPP + CO2 (R07599, EC 1.2.4.4). Catalysed by 2-oxoisovalerate dehydrogenase E1 component: AS202_11890.
2-Methyl-1-hydroxypropyl-ThPP + Enzyme N6-(lipoyl)lysine <=> [Dihydrolipoyllysine-residue (2-methylpropanoyl)transferase] S-(2-methylpropanoyl)dihydrolipoyllysine + Thiamin diphosphate (R07600, EC 1.2.4.4). Catalysed by 2-oxoisovalerate dehydrogenase E1 component: AS202_11890.
(S)-3-Methyl-2-oxopentanoic acid + Thiamin diphosphate => 2-Methyl-1-hydroxybutyl-ThPP. (S)-3-Methyl-2-oxopentanoic acid + Thiamin diphosphate <=> 2-Methyl-1-hydroxybutyl-ThPP + CO2 (R07603, EC 1.2.4.4). Catalysed by 2-oxoisovalerate dehydrogenase E1 component: AS202_11890.
Enzyme N6-(lipoyl)lysine + 2-Methyl-1-hydroxybutyl-ThPP => [Dihydrolipoyllysine-residue (2-methylpropanoyl)transferase] S-(2-methylbutanoyl)dihydrolipoyllysine + Thiamin diphosphate. 2-Methyl-1-hydroxybutyl-ThPP + Enzyme N6-(lipoyl)lysine <=> [Dihydrolipoyllysine-residue (2-methylpropanoyl)transferase] S-(2-methylbutanoyl)dihydrolipoyllysine + Thiamin diphosphate (R07604, EC 1.2.4.4). Catalysed by 2-oxoisovalerate dehydrogenase E1 component: AS202_11890.
2-Methylacetoacetyl-CoA => Propanoyl-CoA + Acetyl-CoA. Propanoyl-CoA + Acetyl-CoA <=> CoA + 2-Methylacetoacetyl-CoA (R00927, EC 2.3.1.16). Catalysed by acetyl-CoA acyltransferase: AS202_12940.
Acetyl-CoA <=> Acetoacetyl-CoA. 2 Acetyl-CoA <=> CoA + Acetoacetyl-CoA (R00238, EC 2.3.1.16, 2.3.1.9). Catalysed by acetyl-CoA C-acetyltransferase: AS202_00670; acetyl-CoA acyltransferase: AS202_12940.
Acetyl-CoA + Acetoacetyl-CoA => (S)-3-Hydroxy-3-methylglutaryl-CoA. (S)-3-Hydroxy-3-methylglutaryl-CoA + CoA <=> Acetyl-CoA + H2O + Acetoacetyl-CoA (R01978, EC 2.3.3.10). Catalysed by hydroxymethylglutaryl-CoA synthase: AS202_12460.
(S)-3-Hydroxyisobutyrate <=> (S)-Methylmalonate semialdehyde. (S)-3-Hydroxyisobutyrate + NAD+ <=> (S)-Methylmalonate semialdehyde + NADH + H+ (R05066, EC 1.1.1.31). Catalysed by 3-hydroxyisobutyrate dehydrogenase: AS202_00220.
(S)-Methylmalonate semialdehyde => Methylmalonate. (S)-Methylmalonate semialdehyde + NAD+ + H2O <=> Methylmalonate + NADH + H+ (R03869, EC 1.2.1.3). Catalysed by aldehyde dehydrogenase (NAD+): AS202_13070.
Acetoacetate <=> Acetoacetyl-CoA. Succinyl-CoA + Acetoacetate <=> Succinate + Acetoacetyl-CoA (R00410, EC 2.8.3.5). Catalysed by 3-oxoacid CoA-transferase subunit A: AS202_05990; 3-oxoacid CoA-transferase subunit B: AS202_05995.
L-Valine <=> 3-Methyl-2-oxobutanoic acid. L-Valine + 2-Oxoglutarate <=> 3-Methyl-2-oxobutanoic acid + L-Glutamate (R01214, EC 2.6.1.42). Catalysed by branched-chain amino acid aminotransferase: AS202_09795, AS202_16370.
L-Valine <=> 3-Methyl-2-oxobutanoic acid. L-Valine + H2O + NAD+ <=> 3-Methyl-2-oxobutanoic acid + Ammonia + NADH + H+ (R01434, EC 1.4.1.9). Catalysed by leucine dehydrogenase: AS202_08080.
L-Isoleucine <=> (S)-3-Methyl-2-oxopentanoic acid. L-Isoleucine + 2-Oxoglutarate <=> (S)-3-Methyl-2-oxopentanoic acid + L-Glutamate (R02199, EC 2.6.1.42). Catalysed by branched-chain amino acid aminotransferase: AS202_09795, AS202_16370.

This pathway is Valine, leucine and isoleucine degradation - Myroides odoratimimus.
KEGG pathway mod00280
Class: Metabolism > Amino acid metabolism
